One subsystem of 28113.3 (emmamglass/ProbioticsAndWomensHealth), a genome-scale metabolic model of Prevotella heparinolytica: 3 reactions and 3 genes.
The model file names no subsystems; reactions are grouped by the subsystem or pathway that their identifiers have in BiGG, VMH, KEGG or MetaCyc, so a group may be only a fragment of its pathway.
Gene identifiers with a prefix, such as bhf:C3V43_08010, appear to be sequence matches in KEGG and can belong to other species.

reaction | equation | compartment | EC | gene rule | PMID
Glutamate Racemase | L-Glutamate <-> D-Glutamate | cytosol | 5.1.1.3 | bhf:C3V43_08010 | -
UDP-N-acetylmuramoyl-L-alanine:D-glutamate ligase(ADP-forming) | UDP-N-acetylmuramoyl-L-alanine + D-Glutamate + ATP -> UDP-N-acetylmuramoyl-L-alanyl-D-glutamate + ADP + Phosphate + H+ | cytosol | 6.3.2.9 | bhf:C3V43_10600 | -
UDP-N-acetylmuramate:L-alanine ligase (ADP-forming) | ATP + L-Alanine + UDP-MurNAc -> ADP + Phosphate + H+ + UDP-N-acetylmuramoyl-L-alanine | cytosol | 6.3.2.8 | bhf:C3V43_10585 | -

Subsystem: D-Glutamine and D-glutamate metabolism